Carbohydrate metabolism > gluconeogenesis
Triticum turgidum, MapMan bin assignment (PLAZA 5.0)

Identifier: 3.10
Parent bin: Carbohydrate metabolism
Child terms with annotated genes: Carbohydrate metabolism > gluconeogenesis > phosphoenolpyruvate carboxykinase (2); Carbohydrate metabolism > gluconeogenesis > pyruvate orthophosphate dikinase activity (4); Carbohydrate metabolism > gluconeogenesis > cytosolic fructose-1,6-bisphosphatase (4)

Carbohydrate metabolism > gluconeogenesis > phosphoenolpyruvate carboxykinase (2):
TRITD4Av1G036710, TRITD4Bv1G133560

Carbohydrate metabolism > gluconeogenesis > pyruvate orthophosphate dikinase activity (4):
TRITD1Av1G161630, TRITD1Av1G161470, TRITD2Av1G085700, TRITD1Bv1G147950

Carbohydrate metabolism > gluconeogenesis > cytosolic fructose-1,6-bisphosphatase (4):
TRITD3Av1G218470, TRITD1Bv1G156440, TRITD3Bv1G212460, TRITD1Av1G170350
